L-lysine biosynthesis via DAP pathway in Tepidicaulis marinus

Class: Amino-acid biosynthesis. Proteins placed by automatic annotation (unreviewed entries).

Sub-pathway: (S)-tetrahydrodipicolinate from L-aspartate
Step 1 of 4: aspartate kinase (EC 2.7.2.4). Genes: M2A_1888 (A0A081BBH1)
  L-aspartate + ATP = 4-phospho-L-aspartate + ADP [RHEA:23776]
Step 2 of 4: aspartate-semialdehyde dehydrogenase (EC 1.2.1.11). Genes: asd (M2A_0773, A0A081B8A6)
  L-aspartate 4-semialdehyde + phosphate + NADP(+) = 4-phospho-L-aspartate + NADPH + H(+) [RHEA:24284]
Step 3 of 4: 4-hydroxy-tetrahydrodipicolinate synthase (EC 4.3.3.7). Genes: dapA (M2A_0662, A0A081B7Z5)
  L-aspartate 4-semialdehyde + pyruvate = (2S,4S)-4-hydroxy-2,3,4,5-tetrahydrodipicolinate + H2O + H(+) [RHEA:34171]
Step 4 of 4: 4-hydroxy-tetrahydrodipicolinate reductase (EC 1.17.1.8). Genes: dapB (M2A_0242, A0A081B6S5)
  (S)-2,3,4,5-tetrahydrodipicolinate + NADP(+) + H2O = (2S,4S)-4-hydroxy-2,3,4,5-tetrahydrodipicolinate + NADPH + H(+) [RHEA:35331]
  (S)-2,3,4,5-tetrahydrodipicolinate + NAD(+) + H2O = (2S,4S)-4-hydroxy-2,3,4,5-tetrahydrodipicolinate + NADH + H(+) [RHEA:35323]

Sub-pathway: LL-2,6-diaminopimelate from (S)-tetrahydrodipicolinate (succinylase route)
Step 1 of 3: 2,3,4,5-tetrahydropyridine-2,6-dicarboxylate N-succinyltransferase (EC 2.3.1.117). Genes: dapD (M2A_1801, A0A081BB84)
  (S)-2,3,4,5-tetrahydrodipicolinate + succinyl-CoA + H2O = (S)-2-succinylamino-6-oxoheptanedioate + CoA [RHEA:17325]
Step 3 of 3: succinyl-diaminopimelate desuccinylase (EC 3.5.1.18). Genes: dapE (M2A_1802, A0A081BB85)
  N-succinyl-(2S,6S)-2,6-diaminopimelate + H2O = (2S,6S)-2,6-diaminopimelate + succinate [RHEA:22608]

Sub-pathway: DL-2,6-diaminopimelate from LL-2,6-diaminopimelate
Step 1 of 1: diaminopimelate epimerase (EC 5.1.1.7). Genes: dapF (M2A_0762, A0A081B895)
  (2S,6S)-2,6-diaminopimelate = meso-2,6-diaminopimelate [RHEA:15393]

Sub-pathway: L-lysine from DL-2,6-diaminopimelate
Step 1 of 1: diaminopimelate decarboxylase (EC 4.1.1.20). Genes: lysA (M2A_0948, A0A081B8T1)
  meso-2,6-diaminopimelate + H(+) = L-lysine + CO2 [RHEA:15101]
